Aromatic amino acid biosynthesis in Zhouia spongiae HN-Y44

Genome GCF_022760175.1 (Bacteroidota); 17 of 23 orthologous groups present.

- AroGA, 3-deoxy-D-arabino-heptulosonate 7-phosphate (DAHP) synthase (COG2876; EC 2.5.1.54): MQE36_RS01925 (WP_242937517.1, 360 aa)
  D-erythrose 4-phosphate + phosphoenolpyruvate + H2O = 7-phospho-2-dehydro-3-deoxy-D-arabino-heptonate + phosphate
- AroB, 3-dehydroquinate synthetase (COG0337; EC 4.2.3.4): MQE36_RS13845 (WP_242936570.1, 357 aa)
  7-phospho-2-dehydro-3-deoxy-D-arabino-heptonate = 3-dehydroquinate + phosphate
- AroQ, 3-dehydroquinate dehydratase (COG0757; EC 4.2.1.10): MQE36_RS16630 (WP_242937096.1, 138 aa)
  3-dehydroquinate = 3-dehydroshikimate + H2O
- AroE, Shikimate 5-dehydrogenase (COG0169; EC 1.1.1.25): MQE36_RS10600 (WP_242935945.1, 252 aa)
  shikimate + NADP(+) = 3-dehydroshikimate + NADPH + H(+)
- AroK, Shikimate kinase (COG0703; EC 2.7.1.71): MQE36_RS10045 (WP_242935845.1, 171 aa)
  shikimate + ATP = 3-phosphoshikimate + ADP + H(+)
- AroA, 5-enolpyruvylshikimate-3-phosphate synthase (COG0128; EC 2.5.1.19): MQE36_RS01905 (WP_242937513.1, 412 aa)
  3-phosphoshikimate + phosphoenolpyruvate = 5-O-(1-carboxyvinyl)-3-phosphoshikimate + phosphate
- AroC, Chorismate synthase (COG0082; EC 4.2.3.5): MQE36_RS13465 (WP_242936499.1, 354 aa)
  5-O-(1-carboxyvinyl)-3-phosphoshikimate = chorismate + phosphate
- PheA, Chorismate mutase (COG1605; EC 5.4.99.5): MQE36_RS01925 (WP_242937517.1, 360 aa)
  chorismate = prephenate
- PheA2, Prephenate dehydratase (COG0077; EC 4.2.1.51): MQE36_RS01940 (WP_242937520.1, 275 aa)
  prephenate + H(+) = 3-phenylpyruvate + CO2 + H2O
- TyrA, Prephenate dehydrogenase (COG0287; EC 1.3.1.12): MQE36_RS01930 (WP_242937518.1, 286 aa)
  prephenate + NAD(+) = 3-(4-hydroxyphenyl)pyruvate + CO2 + NADH
- TrpE, Anthranilate/para-aminobenzoate synthases component I (COG0147): MQE36_RS01085 (WP_242937361.1, 466 aa), MQE36_RS15555 (WP_242936888.1, 440 aa)
- PabA, Anthranilate/para-aminobenzoate synthase component II (glutamine amidotransferase) (COG0512): MQE36_RS01090 (WP_242937362.1, 187 aa)
- TrpD, Anthranilate phosphoribosyltransferase glycosyltransferase domain (COG0547; EC 2.4.2.18): MQE36_RS01095 (WP_242937363.1, 331 aa)
  N-(5-phospho-beta-D-ribosyl)anthranilate + diphosphate = 5-phospho-alpha-D-ribose 1-diphosphate + anthranilate
- TrpF, Phosphoribosylanthranilate isomerase (COG0135; EC 5.3.1.24): MQE36_RS01105 (WP_242937365.1, 217 aa)
  N-(5-phospho-beta-D-ribosyl)anthranilate = 1-(2-carboxyphenylamino)-1-deoxy-D-ribulose 5-phosphate
- TrpC, Indole-3-glycerol phosphate synthase (COG0134; EC 4.1.1.48): MQE36_RS01100 (WP_242937364.1, 261 aa)
  1-(2-carboxyphenylamino)-1-deoxy-D-ribulose 5-phosphate + H(+) = (1S,2R)-1-C-(indol-3-yl)glycerol 3-phosphate + CO2 + H2O
- TrpA, Tryptophan synthase alpha chain (COG0159; EC 4.2.1.20): MQE36_RS01115 (WP_242937367.1, 252 aa)
  (1S,2R)-1-C-(indol-3-yl)glycerol 3-phosphate + L-serine = D-glyceraldehyde 3-phosphate + L-tryptophan + H2O
- TrpB, Tryptophan synthase beta chain (COG0133; EC 4.2.1.20): MQE36_RS01110 (WP_242937366.1, 393 aa)
  (1S,2R)-1-C-(indol-3-yl)glycerol 3-phosphate + L-serine = D-glyceraldehyde 3-phosphate + L-tryptophan + H2O
Not found in this genome: AroG1 (COG0722), AroG2 (COG3200), AroD (COG0710), AroK2 (COG1685), AroH (COG4401), TrpB2 (COG1350)
